# Multi-process regulation > phosphatidylinositol and inositol phosphate system > degradation > 5-phosphatase activities > type-II inositol-polyphosphate 5-phosphatase

Organism: Ceratophyllum demersum
Source: MapMan bin assignment (PLAZA 5.0)

Genes assigned to this bin (2):
- CDE02G1637
- CDE04G1539

Identifier: 27.5.2.4.2
Parent bin: Multi-process regulation > phosphatidylinositol and inositol phosphate system > degradation > 5-phosphatase activities
